Rickettsia rickettsii Pierce Canyon
===================================

Carbohydrate-active enzymes of this genome, by CAZy family (locus or protein name [GenBank protein]).
Taxonomy ID: 783
Lineage: cellular organisms; Bacteria; Pseudomonadati; Pseudomonadota; Alphaproteobacteria; Rickettsiales; Rickettsiaceae; Rickettsieae; Rickettsia; spotted fever group
Glycoside Hydrolases (GH) in 4 proteins; GlycosylTransferases (GT) in 19 proteins; Carbohydrate Esterases (CE) in 1 proteins; Auxiliary Activitys (AA) in 2 proteins

GH3 (1): Q3C05_00925 (NagZ) [XJO33758.1]
GH23 (1): Q3C05_05355 [XJO33263.1]
GH24 (1): Q3C05_01960 (fragment) [XJO34248.1]
GHnc (1): Q3C05_06600 [XJO33481.1]
GT2 (3): Q3C05_05765 [XJO33334.1]; Q3C05_03910 [XJO33018.1]; Q3C05_00265 (fragment) [XJO33648.1]
GT2+GT2 (1): Q3C05_04850 [XJO33176.1]
GT4 (8): Q3C05_04870 [XJO33180.1]; Q3C05_02760 (fragment) [XJO34070.1]; Q3C05_01310 (fragment) [XJO33827.1]; Q3C05_01440 (fragment) [XJO33848.1]; Q3C05_05515 [XJO33287.1]; Q3C05_02475 (fragment) [XJO34021.1]; Q3C05_05440 (fragment) [XJO34298.1]; Q3C05_03065 (fragment) [XJO34124.1]
GT10 (1): Q3C05_00775 (fragment) [XJO33732.1]
GT19 (1): Q3C05_04700 (LpxB) [XJO33151.1]
GT28 (1): Q3C05_05435 (MurG) [XJO33277.1]
GT30 (1): Q3C05_03010 (WaaA) [XJO34115.1]
GT51 (1): Q3C05_01675 [XJO33888.1]
GT119 (2): Q3C05_05430 (FtsW) [XJO33276.1]; Q3C05_04380 (RodA) [XJO33098.1]
CE11 (1): Q3C05_04185 (LpxC) [XJO34275.1]
AA10 (2): Q3C05_00245 (fragment) [XJO34224.1]; Q3C05_05905 (fragment) [XJO33358.1]